Pathway: Plant-pathogen interaction - Miscanthus floridulus
KEGG pathway mflo04626
Organism: Miscanthus floridulus (Eukaryotes > Plants > Monocots > Grass family)
Genes are placed on KEGG's reference pathway by orthology. The organism may not use every step.
Class: Organismal Systems > Environmental adaptation

Interactions and regulation (reference wiring, genes placed by orthology)
- Key: -> activation, -| inhibition, => induced expression, =| repressed expression, --- binding, -+- dissociation, ..> indirect effect, -/- lost interaction, ... state change.
- 136493687 [FLS2]/136498301 [FLS2] --- 136459159 [CNGC]/136467849 [CNGC]/136470879 [CNGC]
- Calcium cation -> 136449795 [CALM] group (136449795 [CALM], 136455913 [CALM], 136460497 [CALM], 136475635 [CALM], 136483315 [CALM], 136483470 [CALM], 136486187 [CALM], 136486220 [CALM], 136512456 [CALM], 136512865 [CALM], 136516619 [CALM], 136518684 [CALM], 136518753 [CALM], 136518927 [CALM], 136519672 [CALM], 136530456 [CALM], 136532484 [CALM], 136540052 [CALM], 136542827 [CALM], 136542855 [CALM], 136545908 [CALM], 136546160 [CALM], 136449628 [CML], 136470985 [CML], 136493294 [CML], 136499874 [CML], 136501126 [CML], 136506093 [CML], 136517556 [CML], 136530568 [CML], 136533883 [CML], 136547232 [CML]); 136450155 [CPK] group (136450155 [CPK], 136450176 [CPK], 136450689 [CPK], 136453134 [CPK], 136453403 [CPK], 136456251 [CPK], 136456767 [CPK], 136466511 [CPK], 136466576 [CPK], 136467494 [CPK], 136467498 [CPK], 136468088 [CPK], 136468104 [CPK], 136472924 [CPK], 136475015 [CPK], 136475583 [CPK], 136476974 [CPK], 136477024 [CPK], 136478163 [CPK], 136483568 [CPK], 136484265 [CPK], 136486424 [CPK], 136486485 [CPK], 136491152 [CPK], 136491176 [CPK], 136491282 [CPK], 136491337 [CPK], 136496984 [CPK], 136504346 [CPK], 136504438 [CPK], 136504588 [CPK], 136504699 [CPK], 136504701 [CPK], 136504786 [CPK], 136504904 [CPK], 136507486 [CPK], 136508127 [CPK], 136508169 [CPK], 136508316 [CPK], 136508490 [CPK], 136511517 [CPK], 136512948 [CPK], 136513471 [CPK], 136515980 [CPK], 136516763 [CPK], 136518873 [CPK], 136519726 [CPK], 136520629 [CPK], 136521577 [CPK], 136525365 [CPK], 136534072 [CPK], 136534136 [CPK], 136534407 [CPK], 136535742 [CPK], 136537874 [CPK], 136538777 [CPK], 136538798 [CPK], 136541461 [CPK], 136542149 [CPK], 136542378 [CPK], 136542479 [CPK], 136542669 [CPK], 136542686 [CPK], 136549598 [CPK], 136549607 [CPK], 136550013 [CPK], 136550216 [CPK], 136550301 [CPK], 136550480 [CPK], 136552709 [CPK], 136552725 [CPK]); 136486880 [RBOH]/136536880 [RBOH]
- Calcium cation -> 136476446 [MPK4]/136476473 [MPK4]; 136533231 [MPK3]/136535893 [MPK3]/136525322 [MPK6] (indirect effect)
- 136450155 [CPK] group -> 136486880 [RBOH]/136536880 [RBOH] (phosphorylation)
- 136449795 [CALM] group -> 136466435 [NOA1]/136466468 [NOA1]/136475506 [NOA1]
- 136476446 [MPK4]/136476473 [MPK4] -> 136512127 [WRKY33]/136512877 [WRKY33] (indirect effect)
- 136493687 [FLS2]/136498301 [FLS2] -> 136450912 [MEKK1] group (136450912 [MEKK1], 136521237 [MEKK1], 136534110 [MEKK1], 136535962 [MEKK1], 136551381 [MEKK1])
- 136450912 [MEKK1] group -> 136476446 [MPK4]/136476473 [MPK4] (indirect effect)
- 136450912 [MEKK1] group -> 136450384 [MAP2K1]/136517166 [MAP2K1]/136533930 [MAP2K1]; 136475049 [MKK4_5] group (136475049 [MKK4_5], 136478229 [MKK4_5], 136520796 [MKK4_5], 136521100 [MKK4_5], 136528341 [MKK4_5], 136528703 [MKK4_5]) (phosphorylation)
- 136475049 [MKK4_5] group -> 136533231 [MPK3]/136535893 [MPK3]/136525322 [MPK6] (phosphorylation)
- 136450384 [MAP2K1]/136517166 [MAP2K1]/136533930 [MAP2K1] -> 136476446 [MPK4]/136476473 [MPK4] (phosphorylation)
- 136450384 [MAP2K1]/136517166 [MAP2K1]/136533930 [MAP2K1] -> 136533231 [MPK3]/136535893 [MPK3]/136525322 [MPK6] (indirect effect)
- 136472886 [RIN4] group (136472886 [RIN4], 136497209 [RIN4], 136519718 [RIN4], 136525228 [RIN4]) --- 136486500 [RPM1]/136490031 [RPM1]
- 136486500 [RPM1]/136490031 [RPM1] -> 136499124 [HSP90B]/136519949 [HSP90B] (indirect effect)

Genes
- 136493855: glycerol kinase-like [K00864; EC 2.7.1.30]
- 136493878: glycerol kinase-like [K00864; EC 2.7.1.30]
- 136496423: glycerol kinase-like [K00864; EC 2.7.1.30]
- 136467030: cysteine proteinase 1-like [K01373; EC 3.4.22.41]
- 136468435: probable cysteine protease RD19D [K01373; EC 3.4.22.41]
- 136477318: cysteine proteinase 1 [K01373; EC 3.4.22.41]
- 136494726: cysteine proteinase 1-like [K01373; EC 3.4.22.41]
- 136515988: probable cysteine protease RD19D [K01373; EC 3.4.22.41]
- 136548132: probable cysteine protease RD19D [K01373; EC 3.4.22.41]
- 136449795: calmodulin-1 [K02183]
- 136455913: calmodulin-1 [K02183]
- 136460497: calmodulin-like protein 4 [K02183]
- 136475635: uncharacterized protein [K02183]
- 136483315: uncharacterized protein isoform X1 [K02183]
- 136483470: calmodulin-2\/4-like isoform X1 [K02183]
- 136486187: calmodulin-like [K02183]
- 136486220: calmodulin-like [K02183]
- 136512456: calmodulin-1 [K02183]
- 136512865: probable calcium-binding protein CML9 [K02183]
- 136516619: calmodulin-1 [K02183]
- 136518684: calmodulin-like protein 4 [K02183]
- 136518753: calmodulin-like protein 4 [K02183]
- 136518927: probable calcium-binding protein CML9 [K02183]
- 136519672: calmodulin-like [K02183]
- 136530456: calcium-binding protein CP1-like [K02183]
- 136532484: calmodulin-1 [K02183]
- 136540052: calcium-binding protein CP1-like [K02183]
- 136542827: calmodulin-1 [K02183]
- 136542855: calmodulin-1 [K02183]
- 136545908: calmodulin-1 [K02183]
- 136546160: calcium-binding protein CP1-like [K02183]
- 136450384: mitogen-activated protein kinase kinase 1-like [K04368; EC 2.7.12.2]
- 136517166: mitogen-activated protein kinase kinase 1 [K04368; EC 2.7.12.2]
- 136533930: mitogen-activated protein kinase kinase 1-like [K04368; EC 2.7.12.2]
- 136459159: cyclic nucleotide-gated ion channel 4-like [K05391]
- 136467849: probable cyclic nucleotide-gated ion channel 20, chloroplastic isoform X1 [K05391]
- 136470879: putative cyclic nucleotide-gated ion channel 7 [K05391]
- 136499124: heat shock protein 90-5, chloroplastic-like [K09487]
- 136519949: endoplasmin homolog [K09487]
- 136450155: calcium-dependent protein kinase 1-like [K13412; EC 2.7.11.1]
- 136450176: calcium-dependent protein kinase 1-like isoform X1 [K13412; EC 2.7.11.1]
- 136450689: calcium-dependent protein kinase 3 isoform X1 [K13412; EC 2.7.11.1]
- 136453134: calcium-dependent protein kinase 2-like [K13412; EC 2.7.11.1]
- 136453403: calcium-dependent protein kinase 2 [K13412; EC 2.7.11.1]
- 136456251: calcium-dependent protein kinase 1 [K13412; EC 2.7.11.1]
- 136456767: calcium-dependent protein kinase 3-like isoform X1 [K13412; EC 2.7.11.1]
- 136466511: calcium-dependent protein kinase 4 isoform X1 [K13412; EC 2.7.11.1]
- 136466576: calcium-dependent protein kinase 4 isoform X1 [K13412; EC 2.7.11.1]
- 136467494: calcium-dependent protein kinase 5-like isoform X1 [K13412; EC 2.7.11.1]
- 136467498: calcium-dependent protein kinase 5 [K13412; EC 2.7.11.1]
- 136468088: calcium-dependent protein kinase 6-like [K13412; EC 2.7.11.1]
- 136468104: calcium-dependent protein kinase 6-like [K13412; EC 2.7.11.1]
- 136472924: calcium-dependent protein kinase 21-like [K13412; EC 2.7.11.1]
- 136475015: calcium-dependent protein kinase 11-like [K13412; EC 2.7.11.1]
- 136475583: calcium-dependent protein kinase 4-like isoform X1 [K13412; EC 2.7.11.1]
- 136476974: calcium-dependent protein kinase 21-like [K13412; EC 2.7.11.1]
- 136477024: LOW QUALITY PROTEIN: calcium-dependent protein kinase 10-like [K13412; EC 2.7.11.1]
- 136478163: calcium-dependent protein kinase 11-like [K13412; EC 2.7.11.1]
- 136483568: calcium-dependent protein kinase 24-like [K13412; EC 2.7.11.1]
- 136484265: calcium-dependent protein kinase 8 [K13412; EC 2.7.11.1]
- 136486424: calcium-dependent protein kinase 24 [K13412; EC 2.7.11.1]
- 136486485: calcium-dependent protein kinase 24-like [K13412; EC 2.7.11.1]
- 136491152: calcium-dependent protein kinase 13-like [K13412; EC 2.7.11.1]
- 136491176: calcium-dependent protein kinase 12-like [K13412; EC 2.7.11.1]
- 136491282: calcium-dependent protein kinase 12-like [K13412; EC 2.7.11.1]
- 136491337: calcium-dependent protein kinase 13-like [K13412; EC 2.7.11.1]
- 136496984: calcium-dependent protein kinase 12-like [K13412; EC 2.7.11.1]
- 136504346: calcium-dependent protein kinase 27-like [K13412; EC 2.7.11.1]
- 136504438: calcium-dependent protein kinase 28-like [K13412; EC 2.7.11.1]
- 136504588: calcium-dependent protein kinase 28-like [K13412; EC 2.7.11.1]
- 136504699: calcium-dependent protein kinase 29-like [K13412; EC 2.7.11.1]
- 136504701: calcium-dependent protein kinase 29-like [K13412; EC 2.7.11.1]
- 136504786: calcium-dependent protein kinase 27-like isoform X1 [K13412; EC 2.7.11.1]
- 136504904: LOW QUALITY PROTEIN: calcium-dependent protein kinase 25-like [K13412; EC 2.7.11.1]
- 136507486: calcium-dependent protein kinase 27-like [K13412; EC 2.7.11.1]
- 136508127: calcium-dependent protein kinase 28 [K13412; EC 2.7.11.1]
- 136508169: calcium-dependent protein kinase 27-like [K13412; EC 2.7.11.1]
- 136508316: calcium-dependent protein kinase 29-like isoform X1 [K13412; EC 2.7.11.1]
- 136508490: calcium-dependent protein kinase 28-like [K13412; EC 2.7.11.1]
- 136511517: LOW QUALITY PROTEIN: calcium-dependent protein kinase 15-like [K13412; EC 2.7.11.1]
- 136512948: calcium-dependent protein kinase 16 [K13412; EC 2.7.11.1]
- 136513471: calcium-dependent protein kinase 16 [K13412; EC 2.7.11.1]
- 136515980: calcium-dependent protein kinase 8-like [K13412; EC 2.7.11.1]
- 136516763: calcium-dependent protein kinase 14 [K13412; EC 2.7.11.1]
- 136518873: calcium-dependent protein kinase 1-like [K13412; EC 2.7.11.1]
- 136519726: CDPK-related kinase 3-like [K13412; EC 2.7.11.1]
- 136520629: CDPK-related kinase 3-like isoform X1 [K13412; EC 2.7.11.1]
- 136521577: calcium-dependent protein kinase 9-like [K13412; EC 2.7.11.1]
- 136525365: CDPK-related kinase 3-like isoform X1 [K13412; EC 2.7.11.1]
- 136534072: calcium-dependent protein kinase 17 [K13412; EC 2.7.11.1]
- 136534136: calcium-dependent protein kinase 9-like [K13412; EC 2.7.11.1]
- 136534407: CDPK-related kinase 5-like [K13412; EC 2.7.11.1]
- 136535742: calcium-dependent protein kinase 7 [K13412; EC 2.7.11.1]
- 136537874: calcium-dependent protein kinase 11 [K13412; EC 2.7.11.1]
- 136538777: CDPK-related kinase 3-like [K13412; EC 2.7.11.1]
- 136538798: CDPK-related kinase 3-like [K13412; EC 2.7.11.1]
- 136541461: LOW QUALITY PROTEIN: calcium-dependent protein kinase 17-like [K13412; EC 2.7.11.1]
- 136542149: calcium-dependent protein kinase 22-like [K13412; EC 2.7.11.1]
- 136542378: LOW QUALITY PROTEIN: calcium-dependent protein kinase 2-like [K13412; EC 2.7.11.1]
- 136542479: calcium-dependent protein kinase 20-like [K13412; EC 2.7.11.1]
- 136542669: calcium/calmodulin-dependent serine/threonine-protein kinase 1-like [K13412; EC 2.7.11.1]
- 136542686: calcium/calmodulin-dependent serine/threonine-protein kinase 1-like [K13412; EC 2.7.11.1]
- 136549598: calcium-dependent protein kinase 18-like isoform X1 [K13412; EC 2.7.11.1]
- 136549607: calcium-dependent protein kinase 18 isoform X1 [K13412; EC 2.7.11.1]
- 136550013: calcium-dependent protein kinase 22-like [K13412; EC 2.7.11.1]
- 136550216: calcium-dependent protein kinase 2-like [K13412; EC 2.7.11.1]
- 136550301: LOW QUALITY PROTEIN: calcium-dependent protein kinase 20-like [K13412; EC 2.7.11.1]
- 136550480: calcium/calmodulin-dependent serine/threonine-protein kinase 1-like [K13412; EC 2.7.11.1]
- 136552709: CDPK-related kinase 5-like [K13412; EC 2.7.11.1]
- 136552725: CDPK-related kinase 5-like [K13412; EC 2.7.11.1]
- 136475049: mitogen-activated protein kinase kinase 5-like [K13413; EC 2.7.12.2]
- 136478229: mitogen-activated protein kinase kinase 5-like [K13413; EC 2.7.12.2]
- 136520796: mitogen-activated protein kinase kinase 5-like [K13413; EC 2.7.12.2]
- 136521100: mitogen-activated protein kinase kinase 5-like [K13413; EC 2.7.12.2]
- 136528341: mitogen-activated protein kinase kinase 5-like [K13413; EC 2.7.12.2]
- 136528703: mitogen-activated protein kinase kinase 5-like [K13413; EC 2.7.12.2]
- 136450912: mitogen-activated protein kinase kinase kinase 1-like isoform X1 [K13414; EC 2.7.11.25]
- 136521237: mitogen-activated protein kinase kinase kinase 1-like isoform X1 [K13414; EC 2.7.11.25]
- 136534110: mitogen-activated protein kinase kinase kinase 1-like isoform X1 [K13414; EC 2.7.11.25]
- 136535962: mitogen-activated protein kinase kinase kinase 1-like [K13414; EC 2.7.11.25]
- 136551381: mitogen-activated protein kinase kinase kinase 1-like isoform X1 [K13414; EC 2.7.11.25]
- 136493687: LRR receptor-like serine/threonine-protein kinase FLS2 [K13420; EC 2.7.11.1]
- 136498301: LRR receptor-like serine/threonine-protein kinase FLS2 [K13420; EC 2.7.11.1]
- 136512127: probable WRKY transcription factor 26 isoform X1 [K13424]
- 136512877: WRKY transcription factor WRKY24-like [K13424]
- 136466435: putative nitric oxide synthase [K13427]
- 136466468: putative nitric oxide synthase [K13427]
- 136475506: putative nitric oxide synthase isoform X1 [K13427]
- 136500535: chitin elicitor receptor kinase 1-like [K13429]
- 136467068: serine/threonine-protein kinase PBS1-like [K13430; EC 2.7.11.1]
- 136467070: serine/threonine-protein kinase PBS1-like [K13430; EC 2.7.11.1]
- 136477424: serine/threonine-protein kinase PBS1-like [K13430; EC 2.7.11.1]
- 136481332: probable serine/threonine-protein kinase PBL7 [K13430; EC 2.7.11.1]
- 136494814: serine/threonine-protein kinase PBS1-like isoform X1 [K13430; EC 2.7.11.1]
- 136496424: serine/threonine-protein kinase PBS1-like [K13430; EC 2.7.11.1]
- 136506510: probable serine/threonine-protein kinase PBL7 [K13430; EC 2.7.11.1]
- 136509581: probable serine/threonine-protein kinase PBL7 [K13430; EC 2.7.11.1]
- 136452987: pathogenesis-related genes transcriptional activator PTI5 [K13433]
- 136458988: pathogenesis-related genes transcriptional activator PTI5 [K13433]
- 136459022: pathogenesis-related genes transcriptional activator PTI5 [K13433]
- 136481267: pathogenesis-related genes transcriptional activator PTI5 [K13433]
- 136449873: pto-interacting protein 1-like isoform X1 [K13436; EC 2.7.11.1]
- 136449880: pto-interacting protein 1-like [K13436; EC 2.7.11.1]
- 136450910: PTI1-like tyrosine-protein kinase 3 [K13436; EC 2.7.11.1]
- 136452118: pto-interacting protein 1-like [K13436; EC 2.7.11.1]
- 136453710: PTI1-like tyrosine-protein kinase 1 [K13436; EC 2.7.11.1]
- 136454581: pto-interacting protein 1-like [K13436; EC 2.7.11.1]
- 136456000: pto-interacting protein 1-like [K13436; EC 2.7.11.1]
- 136458206: pto-interacting protein 1-like [K13436; EC 2.7.11.1]
- 136472931: PTI1-like tyrosine-protein kinase 3 [K13436; EC 2.7.11.1]
- 136476961: PTI1-like tyrosine-protein kinase 1 isoform X1 [K13436; EC 2.7.11.1]
- 136487802: PTI1-like tyrosine-protein kinase 1 [K13436; EC 2.7.11.1]
- 136488426: cold-responsive protein kinase 1-like isoform X1 [K13436; EC 2.7.11.1]
- 136490855: PTI1-like tyrosine-protein kinase 1 isoform X1 [K13436; EC 2.7.11.1]
- 136490888: PTI1-like tyrosine-protein kinase 3 [K13436; EC 2.7.11.1]
- 136496390: PTI1-like tyrosine-protein kinase 1 isoform X1 [K13436; EC 2.7.11.1]
- 136499258: PTI1-like tyrosine-protein kinase 3 [K13436; EC 2.7.11.1]
- 136510100: pto-interacting protein 1-like [K13436; EC 2.7.11.1]
- 136512081: pto-interacting protein 1-like [K13436; EC 2.7.11.1]
- 136516784: pto-interacting protein 1-like [K13436; EC 2.7.11.1]
- 136530695: PTI1-like tyrosine-protein kinase 1 [K13436; EC 2.7.11.1]
- 136541654: PTI1-like tyrosine-protein kinase 1 [K13436; EC 2.7.11.1]
- 136541694: PTI1-like tyrosine-protein kinase 1 [K13436; EC 2.7.11.1]
- 136542148: PTI1-like tyrosine-protein kinase 3 [K13436; EC 2.7.11.1]
- 136549614: PTI1-like tyrosine-protein kinase 1 isoform X1 [K13436; EC 2.7.11.1]
- 136549625: PTI1-like tyrosine-protein kinase 1 isoform X1 [K13436; EC 2.7.11.1]
- 136486880: respiratory burst oxidase homolog protein B-like [K13447; EC 1.6.3.-, 1.11.1.-]
- 136536880: respiratory burst oxidase homolog protein F-like [K13447; EC 1.6.3.-, 1.11.1.-]
- 136449628: probable calcium-binding protein CML16 [K13448]
- 136470985: probable calcium-binding protein CML11 [K13448]
- 136493294: probable calcium-binding protein CML17 [K13448]
- 136499874: putative calcium-binding protein CML19 [K13448]
- 136501126: calcium-binding protein CBP-like [K13448]
- 136506093: probable calcium-binding protein CML28 [K13448]
- 136517556: probable calcium-binding protein CML15 [K13448]
- 136530568: probable calcium-binding protein CML31 [K13448]
- 136533883: probable calcium-binding protein CML27 [K13448]
- 136547232: probable calcium-binding protein CML13 [K13448]
- 136468959: pathogenesis-related protein PR-1 type-like [K13449]
- 136480344: pathogenesis-related protein PRB1-2-like [K13449]
- 136541396: pathogenesis-related protein PRB1-3-like [K13449]
- 136543702: pathogenesis-related protein PRB1-3-like [K13449]
- 136549347: pathogenesis-related protein 1-like [K13449]
- 136472886: RPM1-interacting protein 4-like [K13456]
- 136497209: RPM1-interacting protein 4-like [K13456]
- 136519718: RPM1-interacting protein 4-like isoform X1 [K13456]
- 136525228: RPM1-interacting protein 4-like [K13456]
- 136486500: disease resistance protein RPM1-like [K13457]
- 136490031: disease resistance protein RPM1-like [K13457]
- 136489068: receptor-like protein EIX1 [K13466]
- 136525322: mitogen-activated protein kinase 1 [K14512; EC 2.7.11.24]
- 136449997: 3-ketoacyl-CoA synthase 6-like [K15397; EC 2.3.1.199]
- 136452228: 3-ketoacyl-CoA synthase 5-like [K15397; EC 2.3.1.199]
- 136452242: 3-ketoacyl-CoA synthase 6-like [K15397; EC 2.3.1.199]
- 136452249: 3-ketoacyl-CoA synthase 6-like [K15397; EC 2.3.1.199]
- 136455062: 3-ketoacyl-CoA synthase 1-like [K15397; EC 2.3.1.199]
- 136456078: 3-ketoacyl-CoA synthase 5-like [K15397; EC 2.3.1.199]
- 136458325: 3-ketoacyl-CoA synthase 6-like [K15397; EC 2.3.1.199]
- 136464796: 3-ketoacyl-CoA synthase 12-like [K15397; EC 2.3.1.199]
- 136464835: 3-ketoacyl-CoA synthase 3-like [K15397; EC 2.3.1.199]
- 136466839: 3-ketoacyl-CoA synthase 11-like [K15397; EC 2.3.1.199]
- 136467672: 3-ketoacyl-CoA synthase 5-like [K15397; EC 2.3.1.199]
- 136475175: 3-ketoacyl-CoA synthase 12-like [K15397; EC 2.3.1.199]
- 136475998: 3-ketoacyl-CoA synthase 11-like [K15397; EC 2.3.1.199]
- 136476067: 3-ketoacyl-CoA synthase 11-like [K15397; EC 2.3.1.199]
- 136482207: 3-ketoacyl-CoA synthase 20-like [K15397; EC 2.3.1.199]
- 136483819: 3-ketoacyl-CoA synthase 20-like [K15397; EC 2.3.1.199]
- 136484046: 3-ketoacyl-CoA synthase 20-like [K15397; EC 2.3.1.199]
- 136484553: 3-ketoacyl-CoA synthase 12-like [K15397; EC 2.3.1.199]
- 136486953: 3-ketoacyl-CoA synthase 20-like [K15397; EC 2.3.1.199]
- 136487324: 3-ketoacyl-CoA synthase 12-like [K15397; EC 2.3.1.199]
- 136491624: 3-ketoacyl-CoA synthase 5-like [K15397; EC 2.3.1.199]
- 136492979: 3-ketoacyl-CoA synthase 6-like [K15397; EC 2.3.1.199]
- 136506587: 3-ketoacyl-CoA synthase 5-like [K15397; EC 2.3.1.199]
- 136506781: 3-ketoacyl-CoA synthase 5-like [K15397; EC 2.3.1.199]
- 136506912: 3-ketoacyl-CoA synthase 19-like [K15397; EC 2.3.1.199]
- 136507194: probable 3-ketoacyl-CoA synthase 20 [K15397; EC 2.3.1.199]
- 136509910: 3-ketoacyl-CoA synthase 11-like [K15397; EC 2.3.1.199]
- 136510295: 3-ketoacyl-CoA synthase 1-like [K15397; EC 2.3.1.199]
- 136511499: LOW QUALITY PROTEIN: 3-ketoacyl-CoA synthase 4-like [K15397; EC 2.3.1.199]
- 136511555: 3-ketoacyl-CoA synthase 4-like [K15397; EC 2.3.1.199]
- 136516240: 3-ketoacyl-CoA synthase 4-like [K15397; EC 2.3.1.199]
- 136519466: 3-ketoacyl-CoA synthase 11-like [K15397; EC 2.3.1.199]
- 136520458: 3-ketoacyl-CoA synthase 5-like [K15397; EC 2.3.1.199]
- 136520839: 3-ketoacyl-CoA synthase 5-like [K15397; EC 2.3.1.199]
- 136520886: 3-ketoacyl-CoA synthase 5-like [K15397; EC 2.3.1.199]
- 136521166: 3-ketoacyl-CoA synthase 5-like [K15397; EC 2.3.1.199]
- 136521576: 3-ketoacyl-CoA synthase 5-like [K15397; EC 2.3.1.199]
- 136521613: 3-ketoacyl-CoA synthase 6-like [K15397; EC 2.3.1.199]
- 136522244: 3-ketoacyl-CoA synthase 6-like [K15397; EC 2.3.1.199]
- 136522360: 3-ketoacyl-CoA synthase 5-like [K15397; EC 2.3.1.199]
- 136522625: 3-ketoacyl-CoA synthase 6-like [K15397; EC 2.3.1.199]
- 136523767: 3-ketoacyl-CoA synthase 6-like [K15397; EC 2.3.1.199]
- 136525243: 3-ketoacyl-CoA synthase 12-like isoform X1 [K15397; EC 2.3.1.199]
- 136525868: probable 3-ketoacyl-CoA synthase 20 [K15397; EC 2.3.1.199]
- 136526133: probable 3-ketoacyl-CoA synthase 20 [K15397; EC 2.3.1.199]
- 136526520: 3-ketoacyl-CoA synthase 1-like [K15397; EC 2.3.1.199]
- 136527368: 3-ketoacyl-CoA synthase 6-like [K15397; EC 2.3.1.199]
- 136527871: 3-ketoacyl-CoA synthase 6-like [K15397; EC 2.3.1.199]
- 136527968: 3-ketoacyl-CoA synthase 11-like [K15397; EC 2.3.1.199]
- 136528872: 3-ketoacyl-CoA synthase 6-like [K15397; EC 2.3.1.199]
- 136529565: 3-ketoacyl-CoA synthase 5-like [K15397; EC 2.3.1.199]
- 136532357: 3-ketoacyl-CoA synthase 12-like [K15397; EC 2.3.1.199]
- 136532358: 3-ketoacyl-CoA synthase 19-like [K15397; EC 2.3.1.199]
- 136534576: 3-ketoacyl-CoA synthase 6-like [K15397; EC 2.3.1.199]
- 136534682: 3-ketoacyl-CoA synthase 1-like [K15397; EC 2.3.1.199]
- 136535452: 3-ketoacyl-CoA synthase 6-like [K15397; EC 2.3.1.199]
- 136535614: 3-ketoacyl-CoA synthase 10 [K15397; EC 2.3.1.199]
- 136536149: probable 3-ketoacyl-CoA synthase 20 [K15397; EC 2.3.1.199]
- 136537106: probable 3-ketoacyl-CoA synthase 20 [K15397; EC 2.3.1.199]
- 136539658: 3-ketoacyl-CoA synthase 12-like [K15397; EC 2.3.1.199]
- 136539659: 3-ketoacyl-CoA synthase 12-like [K15397; EC 2.3.1.199]
- 136539774: 3-ketoacyl-CoA synthase 12-like [K15397; EC 2.3.1.199]
- 136539775: 3-ketoacyl-CoA synthase 12-like [K15397; EC 2.3.1.199]
- 136539778: 3-ketoacyl-CoA synthase 12-like [K15397; EC 2.3.1.199]
- 136546084: 3-ketoacyl-CoA synthase 17-like [K15397; EC 2.3.1.199]
- 136546631: 3-ketoacyl-CoA synthase 4-like [K15397; EC 2.3.1.199]
- 136549886: 3-ketoacyl-CoA synthase 6-like [K15397; EC 2.3.1.199]
- 136552516: probable 3-ketoacyl-CoA synthase 20 [K15397; EC 2.3.1.199]
- 136497412: probable WRKY transcription factor 2 [K18835]
- 136533231: mitogen-activated protein kinase 5 [K20536; EC 2.7.11.24]
- 136535893: mitogen-activated protein kinase 5-like [K20536; EC 2.7.11.24]
- 136476446: mitogen-activated protein kinase 2 [K20600; EC 2.7.11.24]
- 136476473: mitogen-activated protein kinase 2 [K20600; EC 2.7.11.24]
- 136542272: cyclic nucleotide-gated ion channel 17-like [K27629]
